Organism: Candidatus Endolissoclinum faulkneri L5. Proteins placed by automatic annotation (unreviewed entries).

Sub-pathway: 1-deoxy-D-xylulose 5-phosphate from D-glyceraldehyde 3-phosphate and pyruvate
Step 1 of 1: 1-deoxy-D-xylulose-5-phosphate synthase (EC 2.2.1.7). Genes: dxs (P856_607, V9TVU0)
  D-glyceraldehyde 3-phosphate + pyruvate + H(+) = 1-deoxy-D-xylulose 5-phosphate + CO2 [RHEA:12605]

Pathway: 1-deoxy-D-xylulose 5-phosphate biosynthesis (metabolic intermediate biosynthesis) in Candidatus Endolissoclinum faulkneri L5.
